# Lipid metabolism > sphingolipid biosynthesis > serine C-palmitoyltransferase complex > catalytic subunit LCB2

Organism: Saccharum spontaneum
Source: MapMan bin assignment (PLAZA 5.0)

Genes assigned to this bin (8):
Sspon.06G0014560-1A, Sspon.06G0025180-1B, Sspon.03G0027670-2C, Sspon.03G0027670-1B, Sspon.06G0014550-2C, Sspon.06G0025170-2C, Sspon.06G0025170-1B, Sspon.06G0025170-3D

Identifier: 5.4.1.2
Parent bin: Lipid metabolism > sphingolipid biosynthesis > serine C-palmitoyltransferase complex
